EMBL GEMs Syntrophaceticus schinkii Sp3: Butanoate metabolism
Organism: Syntrophaceticus schinkii Sp3
4 reactions and 4 genes.
The model file names no subsystems; reactions are grouped by the subsystem or pathway that their identifiers have in BiGG, VMH, KEGG or MetaCyc, so a group may be only a fragment of its pathway.

1. R R  butanediol dehydrogenase (BTDD_RR), EC 1.1.1.4
   NAD+ + R R 2 3 Butanediol <=> H+ + NADH + R Acetoin  (cytosol)
   Genes: WP_044666077.1

2. Butyrate kinase (BUTKr), EC 2.7.2.7
   ATP + Butyrate (n-C4:0) => ADP + Butanoyl phosphate  (cytosol)
   Genes: WP_052835466.1 or WP_084711033.1

3. Phosphate butyryltransferase (PBUTT), EC 2.3.1.19
   Butanoyl-CoA + Phosphate <=> CoA + Butanoyl phosphate  (cytosol)
   Genes: WP_084711034.1

4. HCO3 equilibration reaction (HCO3E), EC 4.2.1.1
   CO2 + H2O <=> H+ + Bicarbonate  (cytosol)
   Genes: none (spontaneous)